Organism: Parvularcula dongshanensis. Proteins placed by automatic annotation (unreviewed entries).

Sub-pathway: L-tryptophan from chorismate
Step 1 of 5: anthranilate synthase (EC 4.1.3.27). Genes: trpE (GGQ59_002345, A0A840I6J7)
  chorismate + L-glutamine = anthranilate + pyruvate + L-glutamate + H(+) [RHEA:21732]
Step 2 of 5: anthranilate phosphoribosyltransferase (EC 2.4.2.18). Genes: trpD (GGQ59_002079, A0A840I587)
  N-(5-phospho-beta-D-ribosyl)anthranilate + diphosphate = 5-phospho-alpha-D-ribose 1-diphosphate + anthranilate [RHEA:11768]
Step 3 of 5: phosphoribosylanthranilate isomerase (EC 5.3.1.24). Genes: trpF (GGQ59_000751, A0A840I1U0)
  N-(5-phospho-beta-D-ribosyl)anthranilate = 1-(2-carboxyphenylamino)-1-deoxy-D-ribulose 5-phosphate [RHEA:21540]
Step 4 of 5: indole-3-glycerol-phosphate synthase (EC 4.1.1.48). Genes: trpC (GGQ59_002078, A0A840I5I6)
  1-(2-carboxyphenylamino)-1-deoxy-D-ribulose 5-phosphate + H(+) = (1S,2R)-1-C-(indol-3-yl)glycerol 3-phosphate + CO2 + H2O [RHEA:23476]
Step 5 of 5: tryptophan synthase (EC 4.2.1.20). Genes: trpA (GGQ59_000391, A0A840I0U3), trpB (GGQ59_000750, A0A840I2H2)
  (1S,2R)-1-C-(indol-3-yl)glycerol 3-phosphate + L-serine = D-glyceraldehyde 3-phosphate + L-tryptophan + H2O [RHEA:10532]

Pathway: L-tryptophan biosynthesis (amino-acid biosynthesis) in Parvularcula dongshanensis.
